(R)-mevalonate biosynthesis in Halorhabdus tiamatea SARL4B

Class: Metabolic intermediate biosynthesis. Proteins placed by automatic annotation (unreviewed entries).

Sub-pathway: (R)-mevalonate from acetyl-CoA
Step 3 of 3: hydroxymethylglutaryl-CoA reductase (NADPH) (EC 1.1.1.34). Genes: HTIA_0459 (F7PN58)
  (R)-mevalonate + 2 NADP(+) + CoA = (3S)-3-hydroxy-3-methylglutaryl-CoA + 2 NADPH + 2 H(+) [RHEA:15989]
